Organism: Actinidia chinensis
Source: MapMan bin assignment (PLAZA 5.0)

Receptor protein (2):
Actinidia10196, Actinidia22692

Transducer (2):
Actinidia10955, Actinidia11157

Modulator (13):
Actinidia02496, Actinidia03842, Actinidia03896, Actinidia04005, Actinidia04113, Actinidia07551, Actinidia17332, Actinidia23886, Actinidia24023, Actinidia32051, Actinidia33921, Actinidia34455, Actinidia38649

Transducer (2):
Actinidia03561, Actinidia31742

Transducer (3):
Actinidia09405, Actinidia17294, Actinidia20340

MapMan bin: Phytohormone action > strigolactone > perception and signal transduction
Identifier: 11.9.2
Parent bin: Phytohormone action > strigolactone
Child terms with annotated genes: Phytohormone action > strigolactone > perception and signal transduction > receptor protein (D14) (2); Phytohormone action > strigolactone > perception and signal transduction > signal transducer (MAX2) (2); Phytohormone action > strigolactone > perception and signal transduction > signal modulator (SMXL) (13); Phytohormone action > strigolactone > perception and signal transduction > signal transducer (KUF1) (2); Phytohormone action > strigolactone > perception and signal transduction > signal transducer (DLK2) (3)
